# Sulfur metabolism - Paraburkholderia hospita
KEGG pathway phs00920
Organism: Paraburkholderia hospita (Prokaryotes > Bacteria > Betaproteobacteria > Paraburkholderia)
Derived from the reference map by orthology, which does not show that the pathway is active here.
Class: Metabolism > Energy metabolism

[Assimilatory sulfate reduction, sulfate => H2S (module M00176, complete in this genome)]
1. Sulfate <=> Adenylyl sulfate. ATP + Sulfate <=> Diphosphate + Adenylyl sulfate (R00529, EC 2.7.7.4). Catalysed by sulfate adenylyltransferase subunit 1: C2L64_12515; sulfate adenylyltransferase subunit 2: C2L64_12520.
2. Adenylyl sulfate => 3'-Phosphoadenylyl sulfate. ATP + Adenylyl sulfate <=> ADP + 3'-Phosphoadenylyl sulfate (R00509, EC 2.7.1.25). Catalysed by adenylylsulfate kinase: cysC (C2L64_14065).
3. 3'-Phosphoadenylyl sulfate => Sulfite. Thioredoxin + 3'-Phosphoadenylyl sulfate <=> Thioredoxin disulfide + Sulfite + Adenosine 3',5'-bisphosphate (R02021, EC 1.8.4.8). Catalysed by phosphoadenosine phosphosulfate reductase: C2L64_12525.
4. Sulfite <=> Hydrogen sulfide. Hydrogen sulfide + 3 NADP+ + 3 H2O <=> Sulfite + 3 NADPH + 3 H+ (R00858, EC 1.8.1.2). Catalysed by sulfite reductase (NADPH) flavoprotein alpha-component: C2L64_41285; sulfite reductase (NADPH) hemoprotein beta-component: C2L64_39915, C2L64_12535.

[Cysteine biosynthesis, serine => cysteine (module M00021, complete in this genome)]
1. L-Serine => O-Acetyl-L-serine. L-Serine + Acetyl-CoA <=> O-Acetyl-L-serine + CoA (R00586, EC 2.3.1.30). Catalysed by serine O-acetyltransferase: C2L64_38855, C2L64_19755, cysE (C2L64_06265).
2. O-Acetyl-L-serine + Hydrogen sulfide => L-Cysteine. O-Acetyl-L-serine + Hydrogen sulfide <=> L-Cysteine + Acetate (R00897, EC 2.5.1.47). Catalysed by cysteine synthase: C2L64_39585, cysK (C2L64_29705).

[Dimethylsulfoniopropionate (DMSP) degradation, demethylation pathway, DMSP => methanethiol (module M00990, partly present)]
1. S,S-Dimethyl-beta-propiothetin => 3-(Methylthio)propanoate. Reaction R10333. No gene is listed for this step.
2. 3-(Methylthio)propanoate => 3-(Methylthio)propanoyl-CoA. ATP + 3-(Methylthio)propanoate + CoA <=> AMP + Diphosphate + 3-(Methylthio)propanoyl-CoA (R10820, EC 6.2.1.44). Catalysed by 3-(methylthio)propionyl---CoA ligase: C2L64_24190, C2L64_33775, C2L64_08705, C2L64_31330.
3. 3-(Methylthio)propanoyl-CoA => 3-(Methylthio)acryloyl-CoA. 3-(Methylthio)propanoyl-CoA + Acceptor <=> 3-(Methylthio)acryloyl-CoA + Reduced acceptor (R11130, EC 1.3.99.41). Catalysed by 3-(methylsulfanyl)propanoyl-CoA dehydrogenase: C2L64_31540, C2L64_04235, C2L64_02160.
4. 3-(Methylthio)acryloyl-CoA => Methanethiol + Acetaldehyde. Reaction R10936. No gene is listed for this step.

[Further reactions]
Thiosulfate => Sulfate. Thiosulfate + 5 H2O + 8 Ferricytochrome c <=> 2 Sulfate + 8 Ferrocytochrome c + 10 H+ (R10151). Catalysed by sulfane dehydrogenase subunit SoxC: soxC (C2L64_44075); S-disulfanyl-L-cysteine oxidoreductase SoxD: C2L64_44070.
Sulfate <=> Adenylyl sulfate. ADP + Sulfate <=> Orthophosphate + Adenylyl sulfate (R00530, EC 2.7.7.5). Catalysed by sulfate adenylyltransferase (ADP) / ATP adenylyltransferase: C2L64_38460.
O-Succinyl-L-homoserine + Hydrogen sulfide => Succinate + L-Homocysteine. O-Succinyl-L-homoserine + Hydrogen sulfide <=> L-Homocysteine + Succinate (R01288, EC 2.5.1.-). Catalysed by O-succinylhomoserine sulfhydrylase: C2L64_31835.
S-Sulfanylglutathione => Sulfite. S-Sulfanylglutathione + Oxygen + H2O <=> Glutathione + Sulfite (R08678, EC 1.13.11.18). Catalysed by sulfur dioxygenase: C2L64_36655.
Sulfite => Sulfate. Sulfite + Quinone + H2O <=> Sulfate + Hydroquinone (R11487, EC 1.8.5.6). Catalysed by sulfite dehydrogenase (quinone) subunit SoeA: C2L64_21230; sulfite dehydrogenase (quinone) subunit SoeB: C2L64_21235; sulfite dehydrogenase (quinone) subunit SoeC: C2L64_21240.
Methanethiol => Hydrogen sulfide. Methanethiol + Oxygen + H2O <=> Hydrogen sulfide + Formaldehyde + Hydrogen peroxide (R01851, EC 1.8.3.4). Catalysed by methanethiol oxidase: C2L64_32950.
Thiosulfate => Sulfite. Thiosulfate + Cyanide ion <=> Sulfite + Thiocyanate (R01931, EC 2.8.1.1). Catalysed by thiosulfate/3-mercaptopyruvate sulfurtransferase: C2L64_31615.
L-Homoserine => O-Succinyl-L-homoserine. Succinyl-CoA + L-Homoserine <=> CoA + O-Succinyl-L-homoserine (R01777, EC 2.3.1.46). Catalysed by homoserine O-acetyltransferase/O-succinyltransferase: C2L64_18515, C2L64_00290, C2L64_34430.
Alkanesulfonate => Sulfite. Alkanesulfonate + Reduced FMN + Oxygen <=> Aldehyde + FMN + Sulfite + H2O (R07210, EC 1.14.14.5). Catalysed by FMN reductase: C2L64_22505, msuE (C2L64_48990); alkanesulfonate monooxygenase: ssuD (C2L64_38845), ssuD (C2L64_09750), C2L64_37885.
Dimethyl sulfone => Methanesulfonic acid. Dimethyl sulfone + 2 Reduced FMN + 2 Oxygen <=> Methanesulfonic acid + Formaldehyde + 2 FMN + 2 H2O (R10203, EC 1.14.14.35). Catalysed by dimethylsulfone monooxygenase: sfnG (C2L64_48985).
Methanesulfonic acid => Sulfite. Methanesulfonic acid + Reduced FMN + Oxygen <=> FMN + Sulfite + H2O + Formaldehyde (R10206, EC 1.14.14.34, 1.14.14.5). Catalysed by FMN reductase: C2L64_22505, msuE; alkanesulfonate monooxygenase: ssuD, C2L64_37885.

[Other genes on the map]
C2L64_01105: sulfate ABC transporter substrate-binding protein [K02048]
C2L64_09435: sulfate ABC transporter substrate-binding protein [K23163]
cysT (C2L64_09430): sulfate ABC transporter permease subunit CysT [K02046]
cysW (C2L64_09425): sulfate ABC transporter permease subunit CysW [K02047]
C2L64_09420: sulfate ABC transporter ATP-binding protein [K02045; EC 7.3.2.3]
tauA (C2L64_39560): taurine ABC transporter substrate-binding protein [K15551]
tauA (C2L64_37400): taurine ABC transporter substrate-binding protein [K15551]
C2L64_39550: taurine ABC transporter permease [K15552]
C2L64_37390: taurine ABC transporter permease [K15552]
C2L64_39555: nitrate ABC transporter ATP-binding protein [K10831; EC 7.6.2.7]
tauB (C2L64_37395): taurine transporter ATP-binding subunit [K10831; EC 7.6.2.7]
C2L64_11200: ABC transporter substrate-binding protein [K15553]
C2L64_37305: aliphatic sulfonate ABC transporter substrate-binding protein [K15553]
C2L64_37340: sulfonate ABC transporter substrate-binding protein [K15553]
C2L64_18320: sulfonate ABC transporter substrate-binding protein [K15553]
C2L64_44045: nitrate ABC transporter substrate-binding protein [K15553]
C2L64_33455: aliphatic sulfonate ABC transporter substrate-binding protein [K15553]
C2L64_37810: aliphatic sulfonate ABC transporter substrate-binding protein [K15553]
C2L64_37860: aliphatic sulfonate ABC transporter substrate-binding protein [K15553]
C2L64_27900: sulfonate ABC transporter substrate-binding protein [K15553]
C2L64_37815: nitrate ABC transporter substrate-binding protein [K15553]
C2L64_21020: myristoyl transferase [K15553]
C2L64_52220: nitrate ABC transporter substrate-binding protein [K15553]
C2L64_20995: myristoyl transferase [K15553]
C2L64_09100: ABC transporter substrate-binding protein [K15553]
C2L64_37830: ABC transporter substrate-binding protein [K15553]
C2L64_28475: ABC transporter substrate-binding protein [K15553]
C2L64_37910: nitrate ABC transporter substrate-binding protein [K15553]
C2L64_09745: aliphatic sulfonate ABC transporter permease SsuC [K15554]
C2L64_37300: ABC transporter permease [K15554]
C2L64_37350: ABC transporter permease [K15554]
C2L64_44050: ABC transporter permease [K15554]
C2L64_44055: ABC transporter permease [K15554]
C2L64_28465: ABC transporter permease [K15554]
C2L64_09090: ABC transporter permease [K15554]
C2L64_37820: ABC transporter permease [K15554]
C2L64_37905: ABC transporter permease [K15554]
C2L64_21005: ABC transporter permease [K15554]
C2L64_52210: ABC transporter permease [K15554]
C2L64_09740: aliphatic sulfonate ABC transporter ATP-binding protein [K15555; EC 7.6.2.14]
C2L64_37295: ABC transporter ATP-binding protein [K15555; EC 7.6.2.14]
C2L64_37345: ABC transporter ATP-binding protein [K15555; EC 7.6.2.14]
C2L64_44060: ABC transporter ATP-binding protein [K15555; EC 7.6.2.14]
C2L64_28470: ABC transporter ATP-binding protein [K15555; EC 7.6.2.14]
C2L64_37825: ABC transporter ATP-binding protein [K15555; EC 7.6.2.14]
C2L64_21000: ABC transporter ATP-binding protein [K15555; EC 7.6.2.14]
C2L64_09095: ABC transporter ATP-binding protein [K15555; EC 7.6.2.14]
C2L64_37900: ABC transporter ATP-binding protein [K15555; EC 7.6.2.14]
C2L64_52215: ABC transporter ATP-binding protein [K15555; EC 7.6.2.14]

[Modules complete in this genome]
Cysteine biosynthesis, serine => cysteine (M00021)
Assimilatory sulfate reduction, sulfate => H2S (M00176)
